Phosphatidylethanolamine biosynthesis in Kluyvera genomosp. 2

Class: Phospholipid metabolism. Proteins placed by automatic annotation (unreviewed entries).

Sub-pathway: phosphatidylethanolamine from CDP-diacylglycerol
Step 2 of 2: phosphatidylserine decarboxylase (EC 4.1.1.65). Genes: psd (C8256_13090, A0A2T2Y147)
  a 1,2-diacyl-sn-glycero-3-phospho-L-serine + H(+) = a 1,2-diacyl-sn-glycero-3-phosphoethanolamine + CO2 [RHEA:20828]
